Biotin biosynthesis in Bradyrhizobium uaiense

Class: Cofactor biosynthesis. Proteins placed by automatic annotation (unreviewed entries).

Sub-pathway: 7,8-diaminononanoate from 8-amino-7-oxononanoate (SAM route)
Step 1 of 1: adenosylmethionine--8-amino-7-oxononanoate transaminase (EC 2.6.1.62). Genes: bioA (FNJ47_42050, A0A6P1BVH0)
  (8S)-8-amino-7-oxononanoate + S-adenosyl-L-methionine = S-adenosyl-4-methylsulfanyl-2-oxobutanoate + (7R,8S)-7,8-diammoniononanoate [RHEA:16861]

Sub-pathway: biotin from 7,8-diaminononanoate
Step 1 of 2: dethiobiotin synthase (EC 6.3.3.3). Genes: bioD (FNJ47_39530, A0A6P1BU57), bioD (FNJ47_42055, A0A6P1BWS2)
  (7R,8S)-7,8-diammoniononanoate + CO2 + ATP = (4R,5S)-dethiobiotin + ADP + phosphate + 3 H(+) [RHEA:15805]
  (7R,8S)-8-amino-7-(carboxyamino)nonanoate + ATP = (4R,5S)-dethiobiotin + ADP + phosphate + H(+) [RHEA:63684]
Step 2 of 2: biotin synthase (EC 2.8.1.6). Genes: bioB (FNJ47_42065, A0A6P1BWZ3)
  (4R,5S)-dethiobiotin + (sulfur carrier)-SH + 2 reduced [2Fe-2S]-[ferredoxin] + 2 S-adenosyl-L-methionine = (sulfur carrier)-H + biotin + 2 5'-deoxyadenosine + 2 L-methionine + 2 oxidized [2Fe-2S]-[ferredoxin] [RHEA:22060]
